Pathway: Nucleotide excision repair - Komagataeibacter europaeus
KEGG pathway keu03420
Organism: Komagataeibacter europaeus (Prokaryotes > Bacteria > Alphaproteobacteria > Komagataeibacter)
The steps and any description are KEGG's general ones. This genome's genes are matched to them by orthology.
Only part of this genome's gene assignments is listed here.
Class: Genetic Information Processing > Replication and repair

## Genes
  ligA (S101446_01214): DNA ligase (NAD(+)) [K01972; EC 6.5.1.2]
  dpo1 (S101446_02170): DNA-directed DNA polymerase [K02335; EC 2.7.7.7]
  uvrD (S101446_03039): DNA helicase [K03657; EC 5.6.2.4]
  S101446_03413: DNA helicase [K03657; EC 5.6.2.4]
  S101446_02949: UvrABC system protein [K03702]
  S101446_00934: Transcription-repair-coupling factor [K03723; EC 5.6.2.4]
